MapMan bin: Cell cycle organisation > organelle division > plastid division > FtsZ prokaryotic-tubulin filaments
Species: Anthoceros agrestis
Database: MapMan bin assignment (PLAZA 5.0)
Identifier: 13.6.1.1
Parent bin: Cell cycle organisation > organelle division > plastid division
Child terms with annotated genes: Cell cycle organisation > organelle division > plastid division > FtsZ prokaryotic-tubulin filaments > component FtsZ1 (1); Cell cycle organisation > organelle division > plastid division > FtsZ prokaryotic-tubulin filaments > component FtsZ2 (1)

Cell cycle organisation > organelle division > plastid division > FtsZ prokaryotic-tubulin filaments > component FtsZ1 (1):
- AagrBONN_evm.TU.Sc2ySwM_344.2777

Cell cycle organisation > organelle division > plastid division > FtsZ prokaryotic-tubulin filaments > component FtsZ2 (1):
- AagrBONN_evm.TU.Sc2ySwM_344.2777
